glucosinolate biosynthesis from trihomomethionine

Organism: Zea mays Tzi8
Source: MaizeGDB_E2P2_Tzi8 E2P2 pathway table (computationally predicted pathway/genome database)

Steps:
1. L-trihomomethionine + 2 dioxygen + 2 reduced [NADPH-hemoprotein reductase] => 3 H2O + CO2 + 2 oxidized [NADPH-hemoprotein reductase] + (E)-6-(methylthio)hexanaldoxime (EC 1.14.14; RXNQT-4310)
   no enzyme is linked to this step in the database
2. (E)-6-(methylthio)hexanaldoxime + dioxygen + a reduced [NADPH-hemoprotein reductase] => 1-aci-nitro-6-(methylsulfanyl)hexane + H2O + an oxidized [NADPH-hemoprotein reductase] (RXN-11416)
   no enzyme is linked to this step in the database
3. 1-aci-nitro-6-(methylsulfanyl)hexane + glutathione => (E)-1-(glutathion-S-yl)-N-hydroxy-ω-(methylsulfanyl)hexan-1-imine + H2O (RXN-11424; spontaneous)
4. (E)-1-(glutathion-S-yl)-N-hydroxy-ω-(methylsulfanyl)hexan-1-imine + H2O => (E)-1-(L-cysteinylglycin-S-yl)-N-hydroxy-ω-(methylsulfanyl)hexan-1-imine + L-glutamate (EC 3.4.19.16; RXN-11432)
   enzyme: glucosinolate gamma-glutamyl hydrolase, encoded by Zm00042ab054760, Zm00042ab102130, Zm00042ab215570, Zm00042ab226650, Zm00042ab243880
5. (E)-1-(L-cysteinylglycin-S-yl)-N-hydroxy-ω-(methylsulfanyl)hexan-1-imine + H2O => 6-(methylthio)hexyl-thiohydroximate + L-seryl-glycine (EC 4.4.1; RXN-11440)
   no enzyme is linked to this step in the database
6. UDP-α-D-glucose + 6-(methylthio)hexyl-thiohydroximate => H+ + 5-(methylthio)pentyldesulfoglucosinolate + UDP (EC 2.4.1.195; RXNQT-4325)
   no enzyme is linked to this step in the database
7. 5-(methylthio)pentyldesulfoglucosinolate + 3'-phosphoadenylyl-sulfate => adenosine 3',5'-bisphosphate + H+ + 5-(methylthio)pentyl-glucosinolate (EC 2.8.2; RXNQT-4330)
   enzyme: enzyme, encoded by Zm00042ab054490
8. 5-(methylthio)pentyl-glucosinolate + dioxygen + NADPH + H+ => 5-(methylsulfinyl)pentyl-glucosinolate + H2O + NADP+ (EC 1.14.13.237; RXNQT-4335)
   enzyme: aliphatic glucosinolate S-oxygenase, encoded by Zm00042ab000370, Zm00042ab023310, Zm00042ab311980, Zm00042ab311990
9. 5-(methylsulfinyl)pentyl-glucosinolate + dioxygen => 4-pentenylglucosinolate + methanesulfonate + H+ (EC 1.14.11; RXNQT-4344)
   no enzyme is linked to this step in the database

Genes (10): Zm00042ab054760, Zm00042ab102130, Zm00042ab215570, Zm00042ab226650, Zm00042ab243880, Zm00042ab054490, Zm00042ab000370, Zm00042ab023310, Zm00042ab311980, Zm00042ab311990

Identifier: PWYQT-4472
Pathway class: Glucosinolate Biosynthesis
Linked pathways: 7-(methylsulfanyl)-2-oxoheptanoate -> aliphatic glucosinolate biosynthesis, side chain elongation cycle
Evidence in the reference record: experimental
References: PMID 19483696, 20303821, 18799661

Summary (from the reference record of this pathway):
Glucosinolates are nitrogen and sulfur containing secondary metabolites found mainly in the order Capparales, which includes crop plants such as oilseed rape, and the model plant Arabidopsis of the Brassicaceae family. Glucosinolates play an important role in plant defense. They also give the typical sharp taste and odor to many members of the Brassicaceae family such as mustard. Glucosinolates are derived from amino acids including methionine, phenylalanine and tyrosine, or tryptophan and are grouped into aliphatic, aromatic, and indolic glucosinolates, respectively. Most of our knowledge on glucosinolate metabolism came from studies in Arabidopsis. Arabidopsis accumulates over 30 different glucosinolates, of which the majority are aliphatic glucosinolates derived from chain elongated methionine (range from homomethionine to hexahomomethionine) (compare aliphatic glucosinolate biosynthesis, side chain elongation cycle). The profile of these glucosinolates varies a lot among Arabidopsis ecotypes, a result of allelic variation of the genes involved in glucosinolate biosynthesis. The conversion of aldoxime to thiohydroximate in glucosinolate biosynthesis involves the incorporation of reduced sulfur. Cysteine was previously suggested to be the sulfur-donor. Recent evidence indicates, however, glutathione is more likely to be the sulfur-donating molecule [PMID 19483696].
